G2/M Transition

Organism: Plasmodium falciparum
Source: Reactome R-PFA-69275; GO: G2/M transition of mitotic cell cycle (GO:0000086)

Inferred computationally, by protein orthology, from the curated human pathway; names of forms and residue numbers follow that pathway's proteins.

Evidence (PubMed): 18497029, 9914175, 23223895, 10740819

Part of: Mitotic G2-G2/M phases
Sub-pathways:
- FBXL7 down-regulates AURKA during mitotic entry and in early mitosis
- Regulation of PLK1 Activity at G2/M Transition

Members (sub-pathways included) (37): C6KST3, O77396, PF3D7_0205900, PF3D7_0309200, PF3D7_0312300, PF3D7_0319100, PF3D7_0413600, PF3D7_0629800, PF3D7_0912900, PF3D7_1008400, PF3D7_1017900, PF3D7_1030500, PF3D7_1129200, PF3D7_1130400, PF3D7_1211800, PF3D7_1248900, PF3D7_1306400, PF3D7_1311500, PF3D7_1313000, PF3D7_1367000, PF3D7_1368100, PF3D7_1402300, PF3D7_1414000, PF3D7_1466300, PF3D7_1475100, Q7K6A9, Q8I0U7, Q8I261, Q8I6T3, Q8IAR3, Q8IBI3, Q8ID50, Q8IDG2, Q8IDG3, Q8IJT1, Q8IK90, Q8IKC9